CDP-diacylglycerol biosynthesis I

Organism: Brassica rapa FPsc
Source: Brapa_fpscCyc enzyme list, placed on PMN pathways by enzyme name (computationally predicted pathway/genome database)

Identifier: PWY-5667
Synonyms: CDP-diacylglycerol biosynthesis
Pathway class: CDP-diacylglycerol Biosynthesis
Part of: phosphatidylglycerol biosynthesis II (non-plastidic)
Linked pathways: glycerone phosphate -> glycolysis I (from glucose 6-phosphate); a CDP-diacylglycerol -> cardiolipin biosynthesis I -> phosphatidylserine and phosphatidylethanolamine biosynthesis I
Evidence in the reference record: experimental

Summary (from the reference record of this pathway):
Phospholipids are important membrane components. Most of the phospholipids belong to the category of phosphoglycerides. The simplest phosphoglycerides, which are known as phosphatidates, are composed of a glycerol molecule attached to two fatty acids and one phosphate group. The carboxyl group of each fatty acid is esterified to the hydroxyl groups on carbon-1 and carbon-2 of the glycerol molecule, while the phosphate group is attached to carbon-3 by an ester link. Phosphatidates are precursors for many phosphoglycerides found in animals, plants and yeast, including a phosphatidylinositol, a phosphatidylserine, a phosphatidylethanolamine, and a cardiolipin. As part of the synthesis of these phosphoglycerides, either the phosphatidate or the modifying compound need to be activated by CTP. In some cases, the modifying compound is activated, as in the case of choline and ethanolamine, which form CDP-choline and CDP-ethanolamine, respectively. However, in the case of other compounds, such as L-serine and myo-inositol, the phosphatidate is activated first, forming a CDP-diacylglycerol, which then reacts with the modifying compound to form the phosphoglyceride. In plants, this pathway is found in the cytosol. A variant pathway, CDP-diacylglycerol biosynthesis II operates in the plastid and provides the primary source of phosphatidyl glycerol in the plastids. More information can be found in superpathway of phospholipid biosynthesis II (plants).

Reactions in order:
1. glycerone phosphate + NAD(P)H + H+ => sn-glycerol 3-phosphate + NAD(P)+ (EC 1.1.1.94; GLYC3PDEHYDROGBIOSYN-RXN)
   no enzyme is linked to this step in the database
2. an acyl-CoA + sn-glycerol 3-phosphate => a 2-lysophosphatidate + coenzyme A (EC 2.3.1.15; RXN-1381)
   enzyme: acyl-CoA:sn-glycerol-3-phosphate 1-O-acyltransferase, encoded by Brara.J00035, Brara.D02328, Brara.I00118, Brara.I05638, Brara.H00582, Brara.E01731, Brara.E00709, Brara.C02835, Brara.K01852, Brara.A03408, Brara.E02936, Brara.A00307, Brara.E02888, Brara.J00449, Brara.J00102, Brara.J01416, Brara.J02607, Brara.I02607, Brara.I00253
3. an acyl-CoA + a 2-lysophosphatidate => a phosphatidate + coenzyme A (EC 2.3.1.51; RXN-1623)
   enzyme: acyl-CoA:1-acyl-sn-glycerol-3-phosphate 2-O-acyltransferase, encoded by Brara.I03982, Brara.K00743, Brara.H00226, Brara.E01638, Brara.B02148, Brara.G01748, Brara.G02247, Brara.K00540, Brara.E02309, Brara.A02903, Brara.A01420, Brara.D00276
4. CTP + a phosphatidate + H+ => a CDP-diacylglycerol + diphosphate (EC 2.7.7.41; CDPDIGLYSYN-RXN)
   enzyme: CTP:phosphatidate cytidyltransferase, encoded by Brara.I04093, Brara.I04183, Brara.F01737, Brara.D00149, Brara.I03707, Brara.I01454, Brara.K00589, Brara.A01253, Brara.A01664, Brara.C02284

Genes (41): Brara.J00035, Brara.D02328, Brara.I00118, Brara.I05638, Brara.H00582, Brara.E01731, Brara.E00709, Brara.C02835, Brara.K01852, Brara.A03408, Brara.E02936, Brara.A00307, Brara.E02888, Brara.J00449, Brara.J00102, Brara.J01416, Brara.J02607, Brara.I02607, Brara.I00253, Brara.I03982, Brara.K00743, Brara.H00226, Brara.E01638, Brara.B02148, Brara.G01748, Brara.G02247, Brara.K00540, Brara.E02309, Brara.A02903, Brara.A01420, Brara.D00276, Brara.I04093, Brara.I04183, Brara.F01737, Brara.D00149, Brara.I03707, Brara.I01454, Brara.K00589, Brara.A01253, Brara.A01664, Brara.C02284
